A KEGG organism pathway
Organism: Tetrahymena thermophila (Eukaryotes > Protists > Alveolates > Ciliates)
The steps and any description are KEGG's general ones. This genome's genes are matched to them by orthology.

Reactions
* Thiamine => Thiamin diphosphate. ATP + Thiamine <=> AMP + Thiamin diphosphate (R00619, EC 2.7.6.2). Catalysed by thiamine pyrophosphokinase: TTHERM_00391440.
* Thiamin diphosphate => Thiamin triphosphate. Thiamin diphosphate + ADP <=> Thiamin triphosphate + AMP (R11319, EC 2.7.4.3). Catalysed by adenylate kinase: TTHERM_000569069, TTHERM_00227800, TTHERM_00455540, TTHERM_00558060, TTHERM_00727630, TTHERM_01001570.
* [Enzyme]-cysteine + L-Cysteine => [Enzyme]-S-sulfanylcysteine. [Enzyme]-cysteine + L-Cysteine <=> [Enzyme]-S-sulfanylcysteine + L-Alanine (R07460, EC 2.8.1.7). Catalysed by cysteine desulfurase: TTHERM_00085100, TTHERM_00418550.

The pathway described above: Thiamine metabolism - Tetrahymena thermophila
KEGG pathway tet00730
Class: Metabolism > Metabolism of cofactors and vitamins
